Pathway: Selenocompound metabolism - Delphinapterus leucas (beluga whale)
KEGG pathway dle00450
Organism: Delphinapterus leucas (beluga whale) (Eukaryotes > Animals > Mammals > Artiodactyla)
Derived from the reference map by orthology, which does not show that the pathway is active here.
Class: Metabolism > Metabolism of other amino acids

Reactions
* L-Selenocysteine => L-Alanine + Hydrogen selenide. L-Selenocysteine + Reduced acceptor <=> Hydrogen selenide + L-Alanine + Acceptor (R03599, EC 4.4.1.16). Catalysed by selenocysteine lyase: SCLY (111171979).
* Hydrogen selenide => Selenophosphoric acid. ATP + Hydrogen selenide + H2O <=> AMP + Selenophosphoric acid + Orthophosphate (R03595, EC 2.7.9.3). Catalysed by selenide, water dikinase: SEPHS1 (111178077), SEPHS2 (111182143).
* O-Phosphoseryl-tRNA(Sec) + Selenophosphoric acid => L-Selenocysteinyl-tRNA(Sec). O-Phosphoseryl-tRNA(Sec) + Selenophosphoric acid + H2O <=> L-Selenocysteinyl-tRNA(Sec) + 2 Orthophosphate (R08224, EC 2.9.1.2). Catalysed by O-phospho-L-seryl-tRNASec:L-selenocysteinyl-tRNA synthase: SEPSECS (111170950).
* Dimethyl selenide <=> Trimethylselenonium. S-Adenosyl-L-methionine + Dimethyl selenide <=> S-Adenosyl-L-homocysteine + Trimethylselenonium (R09370, EC 2.1.1.96). Catalysed by methyltransferase: INMT (111180005).
* Selenate => Adenylyl selenate. ATP + Selenate <=> Diphosphate + Adenylyl selenate (R04929, EC 2.7.7.4). Catalysed by 3'-phosphoadenosine 5'-phosphosulfate synthase: PAPSS1 (111171486), PAPSS2 (111172534).
* Se-Methyl-L-selenocysteine => Methaneselenol. Se-Methyl-L-selenocysteine + H2O <=> Pyruvate + Ammonia + Methaneselenol (R09366, EC 4.4.1.1, 4.4.1.13). Catalysed by kynurenine---oxoglutarate transaminase / cysteine-S-conjugate beta-lyase / glutamine---phenylpyruvate transaminase: KYAT3 (111164035), KYAT1 (111177147); cystathionine gamma-lyase: CTH (111178425).
* Se-Methyl-L-selenocysteine => Methylselenopyruvate. Se-Methyl-L-selenocysteine + 4-Methylthio-2-oxobutanoic acid <=> Methylselenopyruvate + L-Methionine (R09373, EC 2.6.1.-). Catalysed by kynurenine---oxoglutarate transaminase / cysteine-S-conjugate beta-lyase / glutamine---phenylpyruvate transaminase: KYAT3, KYAT1.
* L-Selenocystathionine => Selenohomocysteine. L-Selenocystathionine + H2O <=> Selenohomocysteine + Ammonia + Pyruvate (R04941, EC 4.4.1.13). Catalysed by kynurenine---oxoglutarate transaminase / cysteine-S-conjugate beta-lyase / glutamine---phenylpyruvate transaminase: KYAT3, KYAT1.
* Selenohomocysteine => L-Selenomethionine. Selenohomocysteine + 5-Methyltetrahydropteroyltri-L-glutamate <=> L-Selenomethionine + Tetrahydropteroyltri-L-glutamate (R09365, EC 2.1.1.13). Catalysed by 5-methyltetrahydrofolate--homocysteine methyltransferase: MTR (111163919).
* L-Selenomethionine => Methaneselenol. L-Selenomethionine + H2O <=> Methaneselenol + Ammonia + 2-Oxobutanoate (R04770, EC 4.4.1.1). Catalysed by cystathionine gamma-lyase: CTH.
* L-Selenomethionine => Selenomethionyl-tRNA(Met). ATP + L-Selenomethionine + tRNA(Met) <=> AMP + Diphosphate + Selenomethionyl-tRNA(Met) (R04773, EC 6.1.1.10). Catalysed by methionyl-tRNA synthetase: MARS2 (111171698), MARS1 (111173837).
* Selenite => Hydrogen selenide. Hydrogen selenide + 3 NADP+ + 3 H2O <=> Selenite + 3 NADPH + 5 H+ (R03596, EC 1.8.1.9). Catalysed by thioredoxin reductase (NADPH): TXNRD2 (111163052), TXNRD3 (111168789), TXNRD1 (111187912).
* L-Seryl-tRNA(Sec) => O-Phosphoseryl-tRNA(Sec). L-Seryl-tRNA(Sec) + ATP <=> O-Phosphoseryl-tRNA(Sec) + ADP (R08223, EC 2.7.1.164). Catalysed by O-phosphoseryl-tRNA(Sec) kinase: PSTK (111172228).
* Methylselenic acid => Methaneselenol. 2 NADPH + 2 H+ + Methylselenic acid <=> 2 NADP+ + 2 H2O + Methaneselenol (R09372, EC 1.8.1.9). Catalysed by thioredoxin reductase (NADPH): TXNRD2, TXNRD3, TXNRD1.
